# Histidine metabolism - Acinetobacter nosocomialis
KEGG pathway ano00340
Organism: Acinetobacter nosocomialis (Prokaryotes > Bacteria > other Gammaproteobacteria > Acinetobacter)
Genes are placed on KEGG's reference pathway by orthology. The organism may not use every step.
Class: Metabolism > Amino acid metabolism

## Histidine biosynthesis, PRPP => histidine (module M00026, complete in this genome)
Step 1: 5-Phospho-alpha-D-ribose 1-diphosphate <=> 1-(5-Phospho-D-ribosyl)-ATP. 1-(5-Phospho-D-ribosyl)-ATP + Diphosphate <=> ATP + 5-Phospho-alpha-D-ribose 1-diphosphate (R01071, EC 2.4.2.17). Catalysed by ATP phosphoribosyltransferase: hisG (RR32_14895); ATP phosphoribosyltransferase regulatory subunit: RR32_12435.
Step 2: 1-(5-Phospho-D-ribosyl)-ATP => Phosphoribosyl-AMP. 1-(5-Phospho-D-ribosyl)-ATP + H2O <=> Phosphoribosyl-AMP + Diphosphate (R04035, EC 3.6.1.31). Catalysed by phosphoribosyl-AMP cyclohydrolase / phosphoribosyl-ATP pyrophosphohydrolase: RR32_16340.
Step 3: Phosphoribosyl-AMP => 5-(5-Phospho-D-ribosylaminoformimino)-1-(5-phosphoribosyl)-imidazole-4-carboxamide. Phosphoribosyl-AMP + H2O <=> 5-(5-Phospho-D-ribosylaminoformimino)-1-(5-phosphoribosyl)-imidazole-4-carboxamide (R04037, EC 3.5.4.19). Catalysed by phosphoribosyl-AMP cyclohydrolase / phosphoribosyl-ATP pyrophosphohydrolase: RR32_16340.
Step 4: 5-(5-Phospho-D-ribosylaminoformimino)-1-(5-phosphoribosyl)-imidazole-4-carboxamide <=> N-(5'-Phospho-D-1'-ribulosylformimino)-5-amino-1-(5''-phospho-D-ribosyl)-4-imidazolecarboxamide (R04640, EC 5.3.1.16). Catalysed by phosphoribosylformimino-5-aminoimidazole carboxamide ribotide isomerase: RR32_01330.
Step 5: N-(5'-Phospho-D-1'-ribulosylformimino)-5-amino-1-(5''-phospho-D-ribosyl)-4-imidazolecarboxamide => D-erythro-1-(Imidazol-4-yl)glycerol 3-phosphate. N-(5'-Phospho-D-1'-ribulosylformimino)-5-amino-1-(5''-phospho-D-ribosyl)-4-imidazolecarboxamide + L-Glutamine <=> D-erythro-1-(Imidazol-4-yl)glycerol 3-phosphate + 1-(5'-Phosphoribosyl)-5-amino-4-imidazolecarboxamide + L-Glutamate (R04558, EC 4.3.2.10). Catalysed by imidazole glycerol-phosphate synthase subunit HisF: RR32_01295; imidazole glycerol-phosphate synthase subunit HisH: RR32_01345.
Step 6: D-erythro-1-(Imidazol-4-yl)glycerol 3-phosphate => 3-(Imidazol-4-yl)-2-oxopropyl phosphate. D-erythro-1-(Imidazol-4-yl)glycerol 3-phosphate <=> 3-(Imidazol-4-yl)-2-oxopropyl phosphate + H2O (R03457, EC 4.2.1.19). Catalysed by imidazoleglycerol-phosphate dehydratase: RR32_01350.
Step 7: 3-(Imidazol-4-yl)-2-oxopropyl phosphate <=> L-Histidinol phosphate. L-Histidinol phosphate + 2-Oxoglutarate <=> 3-(Imidazol-4-yl)-2-oxopropyl phosphate + L-Glutamate (R03243, EC 2.6.1.9). Catalysed by histidinol-phosphate aminotransferase: RR32_14885.
Step 8: L-Histidinol phosphate => L-Histidinol. L-Histidinol phosphate + H2O <=> L-Histidinol + Orthophosphate (R03013, EC 3.1.3.15). Catalysed by histidinol-phosphatase: RR32_16000.
Step 9: L-Histidinol => L-Histidinal. L-Histidinol + NAD+ <=> L-Histidinal + NADH + H+ (R03012, EC 1.1.1.23). Catalysed by histidinol dehydrogenase: RR32_14890.
Step 10: L-Histidinal => L-Histidine. L-Histidinal + H2O + NAD+ <=> L-Histidine + NADH + H+ (R01163, EC 1.1.1.23). Catalysed by histidinol dehydrogenase: RR32_14890.

## Histidine degradation, histidine => N-formiminoglutamate => glutamate (module M00045, complete in this genome)
Step 1: L-Histidine => Urocanate. L-Histidine <=> Urocanate + Ammonia (R01168, EC 4.3.1.3). Catalysed by histidine ammonia-lyase: RR32_00385.
Step 2: Urocanate => 4-Imidazolone-5-propanoate. 4-Imidazolone-5-propanoate <=> Urocanate + H2O (R02914, EC 4.2.1.49). Catalysed by urocanate hydratase: RR32_00380.
Step 3: 4-Imidazolone-5-propanoate => N-Formimino-L-glutamate. 4-Imidazolone-5-propanoate + H2O <=> N-Formimino-L-glutamate (R02288, EC 3.5.2.7). Catalysed by imidazolonepropionase: RR32_00395.
Step 4: N-Formimino-L-glutamate => N-Formyl-L-glutamate. Reaction R02286. No gene is listed for this step.
Step 5: N-Formyl-L-glutamate => L-Glutamate. Reaction R00525. No gene is listed for this step.
  Alternative to steps 4-5: N-Formimino-L-glutamate => L-Glutamate. N-Formimino-L-glutamate + H2O <=> L-Glutamate + Formamide (R02285, EC 3.5.3.8). Catalysed by formiminoglutamase: RR32_00400.

## Further reactions
  L-Glutamate + L-Cysteine => gamma-L-Glutamyl-L-cysteine. ATP + L-Glutamate + L-Cysteine <=> ADP + Orthophosphate + gamma-L-Glutamyl-L-cysteine (R00894, EC 6.3.2.2). Catalysed by glutamate---cysteine ligase: RR32_00565.

## Modules complete in this genome
  Histidine biosynthesis, PRPP => histidine (M00026)
  Histidine degradation, histidine => N-formiminoglutamate => glutamate (M00045)
